L-arginine biosynthesis in Mycolicibacterium obuense

Class: Amino-acid biosynthesis. Proteins placed by automatic annotation (unreviewed entries).

Sub-pathway: N(2)-acetyl-L-ornithine from L-glutamate
Step 1 of 4: amino-acid N-acetyltransferase (EC 2.3.1.1); glutamate N-acetyltransferase (EC 2.3.1.35). Genes: argJ (WN67_22425, A0A0M2JT67)
  L-glutamate + acetyl-CoA = N-acetyl-L-glutamate + CoA + H(+) [RHEA:24292]
  N(2)-acetyl-L-ornithine + L-glutamate = N-acetyl-L-glutamate + L-ornithine [RHEA:15349]
Step 2 of 4: acetylglutamate kinase (EC 2.7.2.8). Genes: argB (WN67_22420, A0A0M2JXV1)
  N-acetyl-L-glutamate + ATP = N-acetyl-L-glutamyl 5-phosphate + ADP [RHEA:14629]
Step 4 of 4: acetylornithine transaminase (EC 2.6.1.11). Genes: argD (WN67_22415, A0A0M2JY22)
  N(2)-acetyl-L-ornithine + 2-oxoglutarate = N-acetyl-L-glutamate 5-semialdehyde + L-glutamate [RHEA:18049]

Sub-pathway: carbamoyl phosphate from bicarbonate
Step 1 of 1: carbamoyl-phosphate synthase (glutamine-hydrolyzing) (EC 6.3.5.5). Genes: carA (WN67_24990, A0A0M2JXC3)
  hydrogencarbonate + L-glutamine + 2 ATP + H2O = carbamoyl phosphate + L-glutamate + 2 ADP + phosphate + 2 H(+) [RHEA:18633]
  L-glutamine + H2O = L-glutamate + NH4(+) [RHEA:15889]
Step 1 of 1: carbamoyl-phosphate synthase (glutamine-hydrolyzing) (EC 6.3.5.5); carbamoyl-phosphate synthase (ammonia) (EC 6.3.4.16). Genes: carB (WN67_24985, A0A0M2JQN4)
  hydrogencarbonate + L-glutamine + 2 ATP + H2O = carbamoyl phosphate + L-glutamate + 2 ADP + phosphate + 2 H(+) [RHEA:18633]
  hydrogencarbonate + NH4(+) + 2 ATP = carbamoyl phosphate + 2 ADP + phosphate + 2 H(+) [RHEA:18029]

Sub-pathway: L-arginine from L-ornithine and carbamoyl phosphate
Step 2 of 3: argininosuccinate synthase (EC 6.3.4.5). Genes: argG (WN67_22400, A0A0J6YLL9)
  L-citrulline + L-aspartate + ATP = 2-(N(omega)-L-arginino)succinate + AMP + diphosphate + H(+) [RHEA:10932]
Step 3 of 3: argininosuccinate lyase (EC 4.3.2.1). Genes: argH (WN67_22395, A0A0M2JXU5)
  2-(N(omega)-L-arginino)succinate = fumarate + L-arginine [RHEA:24020]

Not placed at a step:
Other members. Genes: argR (WN67_22405, A0A0J6VW98)
